One subsystem of EMBL GEMs Nocardiopsis dassonvillei subsp dassonvillei DSM 43111, a genome-scale metabolic model of Nocardiopsis dassonvillei subsp dassonvillei DSM 43111: 3 reactions and 2 genes.
The model file names no subsystems; reactions are grouped by the subsystem or pathway that their identifiers have in BiGG, VMH, KEGG or MetaCyc, so a group may be only a fragment of its pathway.

1. Dihydropyrimidinase (5,6-dihydrouracil), EC 3.5.2.2
   5,6-dihydrouracil + H2O => H+ + N-Carbamoyl-beta-alanine  (cytosol)
   Genes: WP_041552738.1

2. B-ureidopropionase, EC 3.5.1.6
   2 H+ + H2O + N-Carbamoyl-beta-alanine => Beta-Alanine + CO2 + Ammonium  (cytosol)
   Genes: WP_013152065.1

3. Dihydrouracil dehydrogenase (NADP), EC 1.3.1.2
   5,6-dihydrouracil + NADP+ <=> H+ + NADPH + Uracil  (cytosol)

Subsystem: Pyrimidine catabolism